One subsystem of EMBL GEMs Brevibacterium linens BS258, a genome-scale metabolic model of Brevibacterium linens BS258: 7 reactions and 6 genes.
The model file names no subsystems; reactions are grouped by the subsystem or pathway that their identifiers have in BiGG, VMH, KEGG or MetaCyc, so a group may be only a fragment of its pathway.

- H+ + Nicotinamide adenine dinucleotide phosphate - reduced + O2 + Palmitoyl-CoA (n-C16:0CoA) -> 2 H2O + Hexadecenoyl-CoA (n-C16:1CoA) + Nicotinamide adenine dinucleotide phosphate in the cytosol. Palmitoyl CoA desaturase  n C160CoA   n C161CoA (EC 1.14.19.1), encoded by WP_062862809.1.
- ATP + 9 Coenzyme A + 7 Flavin adenine dinucleotide oxidized + 8 H2O + 8 Nicotinamide adenine dinucleotide + Octadecenoate (n-C18:1) -> 9 Acetyl-CoA + AMP + 7 Flavin adenine dinucleotide reduced + 8 H+ + 8 Nicotinamide adenine dinucleotide - reduced + Diphosphate in the cytosol. FAO10, encoded by WP_062861213.1 and WP_062861214.1 and WP_062861562.1 and WP_062861648.1.
- ATP + 8 Coenzyme A + 6 Flavin adenine dinucleotide oxidized + 7 H2O + Hexadecenoate (n-C16:1) + 7 Nicotinamide adenine dinucleotide -> 8 Acetyl-CoA + AMP + 6 Flavin adenine dinucleotide reduced + 7 H+ + 7 Nicotinamide adenine dinucleotide - reduced + Diphosphate in the cytosol. FAO11, encoded by WP_062861213.1 and WP_062861214.1 and WP_062861562.1 and WP_062861648.1.
- ATP + 8 Coenzyme A + 7 Flavin adenine dinucleotide oxidized + 7 H2O + Hexadecanoate (n-C16:0) + 7 Nicotinamide adenine dinucleotide -> 8 Acetyl-CoA + AMP + 7 Flavin adenine dinucleotide reduced + 7 H+ + 7 Nicotinamide adenine dinucleotide - reduced + Diphosphate in the cytosol. Fatty acid oxidation (n-C16:0), encoded by WP_062861213.1 and WP_062861214.1 and WP_062861562.1 and WP_062861648.1.
- ATP + 9 Coenzyme A + 8 Flavin adenine dinucleotide oxidized + 8 H2O + 8 Nicotinamide adenine dinucleotide + Octadecanoate (n-C18:0) -> 9 Acetyl-CoA + AMP + 8 Flavin adenine dinucleotide reduced + 8 H+ + 8 Nicotinamide adenine dinucleotide - reduced + Diphosphate in the cytosol. Fatty acid oxidation (octadecanoate), encoded by WP_062861213.1 and WP_062861214.1 and WP_062861562.1 and WP_062861648.1.
- Dodecanoate (n-C12:0) + 3 H+ + Malonyl-CoA + 2 Nicotinamide adenine dinucleotide phosphate - reduced -> CO2 + Coenzyme A + H2O + 2 Nicotinamide adenine dinucleotide phosphate + Tetradecanoate (n-C14:0) in the cytosol. Fatty acid synthase  n C140 (EC 2.3.1.85), encoded by WP_039210862.1.
- ATP + 7 Coenzyme A + 6 Flavin adenine dinucleotide oxidized + 6 H2O + 6 Nicotinamide adenine dinucleotide + Tetradecanoate (n-C14:0) -> 7 Acetyl-CoA + AMP + 6 Flavin adenine dinucleotide reduced + 6 H+ + 6 Nicotinamide adenine dinucleotide - reduced + Diphosphate in the cytosol. Fatty acid oxidation (tetradecanoate), encoded by WP_062861213.1 and WP_062861214.1 and WP_062861562.1 and WP_062861648.1.

Subsystem: Fatty Acid Metabolism